A KEGG organism pathway
Organism: Anaeromyxobacter sp. Fw109-5 (Prokaryotes > Bacteria > Myxococcota > Anaeromyxobacter)
Derived from the reference map by orthology, which does not show that the pathway is active here.

## Reaction sequence 1
1) Pyruvate => (S)-2-Acetolactate. (S)-2-Acetolactate + CO2 <=> 2 Pyruvate (R00226, EC 2.2.1.6). Catalysed by acetolactate synthase I/II/III large subunit: Anae109_1877; acetolactate synthase I/III small subunit: Anae109_1878.
2) (S)-2-Acetolactate <=> 3-Hydroxy-3-methyl-2-oxobutanoic acid (R05071, EC 1.1.1.86). Catalysed by ketol-acid reductoisomerase: Anae109_1879.
3) 3-Hydroxy-3-methyl-2-oxobutanoic acid <=> (R)-2,3-Dihydroxy-3-methylbutanoate. (R)-2,3-Dihydroxy-3-methylbutanoate + NADP+ <=> 3-Hydroxy-3-methyl-2-oxobutanoic acid + NADPH + H+ (R04440, EC 1.1.1.86). Catalysed by ketol-acid reductoisomerase: Anae109_1879.
* Alternative to steps 2-3: (S)-2-Acetolactate => (R)-2,3-Dihydroxy-3-methylbutanoate. (R)-2,3-Dihydroxy-3-methylbutanoate + NADP+ <=> (S)-2-Acetolactate + NADPH + H+ (R04439, EC 1.1.1.86). Catalysed by ketol-acid reductoisomerase: Anae109_1879.
4) (R)-2,3-Dihydroxy-3-methylbutanoate => 3-Methyl-2-oxobutanoic acid. (R)-2,3-Dihydroxy-3-methylbutanoate <=> 3-Methyl-2-oxobutanoic acid + H2O (R04441, EC 4.2.1.9). Catalysed by dihydroxy-acid dehydratase: Anae109_4269.
5) 3-Methyl-2-oxobutanoic acid => L-Valine. L-Valine + 2-Oxoglutarate <=> 3-Methyl-2-oxobutanoic acid + L-Glutamate (R01214, EC 2.6.1.42). Catalysed by branched-chain amino acid aminotransferase: Anae109_1102, Anae109_2639.
6) New starting compound: 2-Oxobutanoate => (S)-2-Aceto-2-hydroxybutanoate. Pyruvate + 2-Oxobutanoate <=> (S)-2-Aceto-2-hydroxybutanoate + CO2 (R08648, EC 2.2.1.6). Catalysed by acetolactate synthase I/II/III large subunit: Anae109_1877; acetolactate synthase I/III small subunit: Anae109_1878.
7) (S)-2-Aceto-2-hydroxybutanoate <=> (R)-3-Hydroxy-3-methyl-2-oxopentanoate (R05069, EC 1.1.1.86). Catalysed by ketol-acid reductoisomerase: Anae109_1879.
8) (R)-3-Hydroxy-3-methyl-2-oxopentanoate <=> (R)-2,3-Dihydroxy-3-methylpentanoate. (R)-2,3-Dihydroxy-3-methylpentanoate + NADP+ <=> (R)-3-Hydroxy-3-methyl-2-oxopentanoate + NADPH + H+ (R05068, EC 1.1.1.86). Catalysed by ketol-acid reductoisomerase: Anae109_1879.
9) (R)-2,3-Dihydroxy-3-methylpentanoate => (S)-3-Methyl-2-oxopentanoic acid. (R)-2,3-Dihydroxy-3-methylpentanoate <=> (S)-3-Methyl-2-oxopentanoic acid + H2O (R05070, EC 4.2.1.9). Catalysed by dihydroxy-acid dehydratase: Anae109_4269.
10) (S)-3-Methyl-2-oxopentanoic acid => L-Isoleucine. L-Isoleucine + 2-Oxoglutarate <=> (S)-3-Methyl-2-oxopentanoic acid + L-Glutamate (R02199, EC 2.6.1.42). Catalysed by branched-chain amino acid aminotransferase: Anae109_1102, Anae109_2639.

## Reaction sequence 2
1) 3-Methyl-2-oxobutanoic acid + Acetyl-CoA => alpha-Isopropylmalate. alpha-Isopropylmalate + CoA <=> Acetyl-CoA + 3-Methyl-2-oxobutanoic acid + H2O (R01213, EC 2.3.3.13). Catalysed by 2-isopropylmalate synthase: Anae109_1753, Anae109_1874.
2) alpha-Isopropylmalate <=> (2R,3S)-3-Isopropylmalate. alpha-Isopropylmalate <=> 2-Isopropylmaleate + H2O (R03968, EC 4.2.1.33). Catalysed by 3-isopropylmalate/(R)-2-methylmalate dehydratase large subunit: Anae109_1875; 3-isopropylmalate/(R)-2-methylmalate dehydratase small subunit: Anae109_1876. Then: (2R,3S)-3-Isopropylmalate <=> 2-Isopropylmaleate + H2O (R04001, EC 4.2.1.33). Catalysed by 3-isopropylmalate/(R)-2-methylmalate dehydratase large subunit: Anae109_1875; 3-isopropylmalate/(R)-2-methylmalate dehydratase small subunit: Anae109_1876.
3) (2R,3S)-3-Isopropylmalate => 4-Methyl-2-oxopentanoate. (2R,3S)-3-Isopropylmalate + NAD+ <=> (2S)-2-Isopropyl-3-oxosuccinate + NADH + H+ (R04426, EC 1.1.1.85). Catalysed by 3-isopropylmalate dehydrogenase: Anae109_1754. Then: 4-Methyl-2-oxopentanoate + CO2 <=> (2S)-2-Isopropyl-3-oxosuccinate (R01652). Non-enzymatic.

## Reaction sequence 3 (genes listed for only part of it)
1) Pyruvate => (R)-2-Methylmalate. Reaction R07399. No gene is listed for this step.
2) (R)-2-Methylmalate => 2-Methylmaleate. (R)-2-Methylmalate <=> 2-Methylmaleate + H2O (R03896, EC 4.2.1.35). Catalysed by 3-isopropylmalate/(R)-2-methylmalate dehydratase large subunit: Anae109_1875; 3-isopropylmalate/(R)-2-methylmalate dehydratase small subunit: Anae109_1876.
3) 2-Methylmaleate => D-erythro-3-Methylmalate. 2-Methylmaleate + H2O <=> D-erythro-3-Methylmalate (R03898, EC 4.2.1.35). Catalysed by 3-isopropylmalate/(R)-2-methylmalate dehydratase large subunit: Anae109_1875; 3-isopropylmalate/(R)-2-methylmalate dehydratase small subunit: Anae109_1876.
4) D-erythro-3-Methylmalate => 2-Oxobutanoate. 2-Oxobutanoate + CO2 + NADH + H+ <=> D-erythro-3-Methylmalate + NAD+ (R00994, EC 1.1.1.85). Catalysed by 3-isopropylmalate dehydrogenase: Anae109_1754.

## Further reactions
* L-Threonine => 2-Oxobutanoate. L-Threonine <=> 2-Oxobutanoate + Ammonia (R00996, EC 4.3.1.19). Catalysed by threonine dehydratase: Anae109_3556.
* L-Leucine <=> 4-Methyl-2-oxopentanoate. L-Leucine + 2-Oxoglutarate <=> 4-Methyl-2-oxopentanoate + L-Glutamate (R01090, EC 2.6.1.42). Catalysed by branched-chain amino acid aminotransferase: Anae109_1102, Anae109_2639.

This pathway is Valine, leucine and isoleucine biosynthesis - Anaeromyxobacter sp. Fw109-5.
KEGG pathway afw00290
Class: Metabolism > Amino acid metabolism

## Modules complete in this genome
* Valine/isoleucine biosynthesis, pyruvate => valine / 2-oxobutanoate => isoleucine (M00019)
* Isoleucine biosynthesis, threonine => 2-oxobutanoate => isoleucine (M00570)
* Leucine biosynthesis, 2-oxoisovalerate => 2-oxoisocaproate (M00432)
